Organism: Thioalkalivibrio sulfidiphilus HL-EbGr7. Proteins placed by automatic annotation (unreviewed entries).

Sub-pathway: sulfite from sulfate
Step 1 of 3: sulfate adenylyltransferase (EC 2.7.7.4). Genes: sat (Tgr7_0353, B8GUU0)
  sulfate + ATP + H(+) = adenosine 5'-phosphosulfate + diphosphate [RHEA:18133]

Pathway: hydrogen sulfide biosynthesis (sulfur metabolism) in Thioalkalivibrio sulfidiphilus HL-EbGr7.
